Organism: Reyranella soli. Proteins placed by automatic annotation (unreviewed entries).

Member: enoyl-[acyl-carrier-protein] reductase (NADH) (EC 1.3.1.9). Genes: fabI_1 (RSO01_05170, A0A512N406), fabI1 (RSO01_34470, A0A512NBF3), fabI_2 (RSO01_49560, A0A512NFR7)
  a 2,3-saturated acyl-[ACP] + NAD(+) = a (2E)-enoyl-[ACP] + NADH + H(+) [RHEA:10240]
Member: beta-ketoacyl-[acyl-carrier-protein] synthase III (EC 2.3.1.180). Genes: fabH (RSO01_44810, A0A512NEE0)
  malonyl-[ACP] + acetyl-CoA + H(+) = 3-oxobutanoyl-[ACP] + CO2 + CoA [RHEA:12080]
Member: 3-hydroxyacyl-[acyl-carrier-protein] dehydratase (EC 4.2.1.59); trans-2-decenoyl-[acyl-carrier-protein] isomerase (EC 5.3.3.14). Genes: fabA (RSO01_49540, A0A512NFR3)
  a (3R)-hydroxyacyl-[ACP] = a (2E)-enoyl-[ACP] + H2O [RHEA:13097]
  (3R)-hydroxydecanoyl-[ACP] = (2E)-decenoyl-[ACP] + H2O [RHEA:41860]
  (2E)-decenoyl-[ACP] = (3Z)-decenoyl-[ACP] [RHEA:23568]
Member: 3-oxoacyl-[acyl-carrier-protein] reductase (EC 1.1.1.100). Genes: fabG_2 (RSO01_09430, A0A512N464)
  a (3R)-hydroxyacyl-[ACP] + NADP(+) = a 3-oxoacyl-[ACP] + NADPH + H(+) [RHEA:17397]
Member: beta-ketoacyl-[acyl-carrier-protein] synthase I (EC 2.3.1.41); beta-ketoacyl-[acyl-carrier-protein] synthase II (EC 2.3.1.179). Genes: RSO01_09410 (A0A512N466)
  a fatty acyl-[ACP] + malonyl-[ACP] + H(+) = a 3-oxoacyl-[ACP] + holo-[ACP] + CO2 [RHEA:22836]
  (9Z)-hexadecenoyl-[ACP] + malonyl-[ACP] + H(+) = 3-oxo-(11Z)-octadecenoyl-[ACP] + holo-[ACP] + CO2 [RHEA:55040]
Other members. Genes: RSO01_09110 (A0A512N436), acpP_1 (RSO01_09420, A0A512N475), acpP_2 (RSO01_26220, A0A512N8Y9), acpP_3 (RSO01_69060, A0A512NLB2), acpP (RSO01_72070, A0A512NM64), acpP_4 (RSO01_78720, A0A512NP21)

Pathway: fatty acid biosynthesis (lipid metabolism) in Reyranella soli.
